Pyruvate metabolism in Bifidobacterium pseudocatenulatum ERR1203976
Subsystem of AGORA2 Bifidobacterium pseudocatenulatum ERR1203976, a genome-scale metabolic model of Bifidobacterium pseudocatenulatum ERR1203976, version 2.01. It holds 11 reactions and 11 genes.

1. acetaldehyde dehydrogenase (acetylating), EC 1.2.1.10
   Acetaldehyde + CoA + NAD+ ⇌ Acetyl-CoA + H+ + NADH  (cytosol)
   Genes: ERR1203976.contigs.RAST.CDS.930
   MetaNetX MNXR353

2. Acetyl-CoA:carbon-dioxide ligase (ADP-forming), EC 6.4.1.2
   Acetyl-CoA + Carboxybiotin-carboxyl-carrier protein → Holocarboxylase (biotin covalent bound to Lys residue of apoC) + Malonyl-CoA  (cytosol)
   Genes: ERR1203976.contigs.RAST.CDS.995 and ERR1203976.contigs.RAST.CDS.995
   MetaNetX MNXR48676

3. phosphotransacetylase, EC 2.3.1.8
   Acetyl-CoA + phosphate ⇌ Acetyl phosphate + CoA  (cytosol)
   Genes: ERR1203976.contigs.RAST.CDS.1824
   MetaNetX MNXR4502

4. acetate kinase, EC 2.7.2.1
   Acetate + ATP ⇌ Acetyl phosphate + ADP  (cytosol)
   Genes: ERR1203976.contigs.RAST.CDS.1823
   MetaNetX MNXR390

5. 2-Oxogluterate synthase, EC 1.2.4.2, 1.8.1.4, 2.3.1.61
   CO2 + NADH + Succinyl-CoA → 2-Oxoglutarate + CoA + NAD+  (cytosol)
   Genes: ERR1203976.contigs.RAST.CDS.1541
   MetaNetX MNXR595

6. alcohol dehydrogenase (glycerol), EC 1.1.1.1
   D-Glyceraldehyde + H+ + NADH ⇌ Glycerol + NAD+  (cytosol)
   Genes: ERR1203976.contigs.RAST.CDS.930 or ERR1203976.contigs.RAST.CDS.712
   MetaNetX MNXR68334

7. L-Lactate dehydrogenase, irreversible
   2 Ferricytochrome c + L-lactate → 2 Ferrocytochrome C + 2 H+ + Pyruvate  (cytosol)
   Genes: ERR1203976.contigs.RAST.CDS.1375 or ERR1203976.contigs.RAST.CDS.1274

8. pyruvate formate lyase, EC 2.3.1.54
   CoA + Pyruvate → Acetyl-CoA + Formate  (cytosol)
   Genes: ERR1203976.contigs.RAST.CDS.1497 or ERR1203976.contigs.RAST.CDS.1498
   MetaNetX MNXR4175

9. L-Lactate dehydrogenase (ubiquinone), EC 1.1.2.3
   L-lactate + Ubiquinone-8 → Pyruvate + Ubiquinol-8  (cytosol)
   Genes: ERR1203976.contigs.RAST.CDS.1375 or ERR1203976.contigs.RAST.CDS.1274
   MetaNetX MNXR55668

10. L-Lactate dehydrogenase (menaquinone), EC 1.1.2.3
   L-lactate + Menaquinone 8 → Menaquinol 8 + Pyruvate  (cytosol)
   Genes: ERR1203976.contigs.RAST.CDS.1274 or ERR1203976.contigs.RAST.CDS.1375
   MetaNetX MNXR69304

11. phosphoenolpyruvate carboxylase, reversible, EC 4.1.1.31
   H+ + Oxaloacetate + phosphate ⇌ CO2 + H2O + Phosphoenolpyruvate  (cytosol)
   Genes: ERR1203976.contigs.RAST.CDS.1271
   MetaNetX MNXR4381